LPS core biosynthesis in Micromonospora endolithica

Class: Bacterial outer membrane biogenesis. Proteins placed by automatic annotation (unreviewed entries).

Member: D-glycero-beta-D-manno-heptose 1-phosphate adenylyltransferase (EC 2.7.7.70). Genes: rfaE2 (D7223_10725, A0A3A9ZJF2)
  D-glycero-beta-D-manno-heptose 1-phosphate + ATP + H(+) = ADP-D-glycero-beta-D-manno-heptose + diphosphate [RHEA:27465]
